EMBL GEMs Psychromonas ingrahamii 37: Cell Envelope Biosynthesis
Organism: Psychromonas ingrahamii 37
111 reactions and 44 genes.
The model file names no subsystems; reactions are grouped by the subsystem or pathway that their identifiers have in BiGG, VMH, KEGG or MetaCyc, so a group may be only a fragment of its pathway.

reaction | equation | compartment | EC | gene rule | PMID
3OAR40: 3-oxoacyl-[acyl-carrier-protein] reductase (n-C4:0) | Acetoacetyl-ACP + H+ + NADPH <=> (3R)-3-Hydroxyacyl-[acyl-carrier protein] + NADP+ | cytosol | 1.1.1.100 | WP_011768649.1 or WP_011769355.1 or WP_011769491.1 | -
3HAD40: 3-hydroxyacyl-[acyl-carrier-protein] dehydratase (n-C4:0) | (3R)-3-Hydroxyacyl-[acyl-carrier protein] => But-2-enoyl-[acyl-carrier protein] + H2O | cytosol | 4.2.1.58 | WP_011770310.1 or WP_011771221.1 | -
EAR40y: Enoyl-[acyl-carrier-protein] reductase (NADPH) (n-C4:0) | But-2-enoyl-[acyl-carrier protein] + H+ + NADPH => Butyryl-ACP (n-C4:0ACP) + NADP+ | cytosol | 2.3.1.86 | - | -
3OAS60: 3-oxoacyl-[acyl-carrier-protein] synthase (n-C6:0) | Butyryl-ACP (n-C4:0ACP) + H+ + Malonyl-[acyl-carrier protein] => 3-Oxohexanoyl-[acyl-carrier protein] + Acyl carrier protein + CO2 | cytosol | 2.3.1.86 | WP_011769493.1 or WP_011770320.1 | -
3OAR60: 3-oxoacyl-[acyl-carrier-protein] reductase (n-C6:0) | 3-Oxohexanoyl-[acyl-carrier protein] + H+ + NADPH <=> (R)-3-Hydroxyhexanoyl-[acyl-carrier protein] + NADP+ | cytosol | 2.3.1.86 | WP_011768649.1 or WP_011769355.1 or WP_011769491.1 | -
3HAD60: 3-hydroxyacyl-[acyl-carrier-protein] dehydratase (n-C6:0) | (R)-3-Hydroxyhexanoyl-[acyl-carrier protein] => H2O + Trans-Hex-2-enoyl-[acyl-carrier protein] | cytosol | 4.2.1.59 | WP_011770310.1 or WP_011771221.1 | -
EAR60x: Enoyl-[acyl-carrier-protein] reductase (NADH) (n-C6:0) | H+ + NADH + Trans-Hex-2-enoyl-[acyl-carrier protein] => Hexanoyl-ACP (n-C6:0ACP) + NAD+ | cytosol | 2.3.1.- | - | -
3OAS80: 3-oxoacyl-[acyl-carrier-protein] synthase (n-C8:0) | H+ + Hexanoyl-ACP (n-C6:0ACP) + Malonyl-[acyl-carrier protein] => 3-Oxooctanoyl-[acyl-carrier protein] + Acyl carrier protein + CO2 | cytosol | 2.3.1.86 | WP_011769493.1 or WP_011770320.1 | -
3OAR80: 3-oxoacyl-[acyl-carrier-protein] reductase (n-C8:0) | 3-Oxooctanoyl-[acyl-carrier protein] + H+ + NADPH <=> (R)-3-Hydroxyoctanoyl-[acyl-carrier protein] + NADP+ | cytosol | 2.3.1.86 | WP_011768649.1 or WP_011769355.1 or WP_011769491.1 | -
3HAD80: 3-hydroxyacyl-[acyl-carrier-protein] dehydratase (n-C8:0) | (R)-3-Hydroxyoctanoyl-[acyl-carrier protein] => H2O + Trans-Oct-2-enoyl-[acyl-carrier protein] | cytosol | 4.2.1.59 | WP_011770310.1 or WP_011771221.1 | -
EAR80x: Enoyl-[acyl-carrier-protein] reductase (NADH) (n-C8:0) | H+ + NADH + Trans-Oct-2-enoyl-[acyl-carrier protein] => NAD+ + Octanoyl-ACP (n-C8:0ACP) | cytosol | 2.3.1.- | - | -
3OAS100: 3-oxoacyl-[acyl-carrier-protein] synthase (n-C10:0) | H+ + Malonyl-[acyl-carrier protein] + Octanoyl-ACP (n-C8:0ACP) => 3-Oxodecanoyl-[acyl-carrier protein] + Acyl carrier protein + CO2 | cytosol | 2.3.1.86 | WP_011769493.1 or WP_011770320.1 | -
3OAR100: 3-oxoacyl-[acyl-carrier-protein] reductase (n-C10:0) | 3-Oxodecanoyl-[acyl-carrier protein] + H+ + NADPH <=> (R)-3-Hydroxydecanoyl-[acyl-carrier protein] + NADP+ | cytosol | 2.3.1.86 | WP_011768649.1 or WP_011769355.1 or WP_011769491.1 | -
3HAD100: 3-hydroxyacyl-[acyl-carrier-protein] dehydratase (n-C10:0) | (R)-3-Hydroxydecanoyl-[acyl-carrier protein] => H2O + Trans-Dec-2-enoyl-[acyl-carrier protein] | cytosol | 4.2.1.59 | WP_011770310.1 or WP_011771221.1 | -
T2DECAI: Trans-2-decenoyl-ACP isomerase | Trans-Dec-2-enoyl-[acyl-carrier protein] <=> Cis-dec-3-enoyl-[acyl-carrier protein] (n-C10:1) | cytosol | - | WP_011770310.1 | -
3OAS121: 3-oxoacyl-[acyl-carrier-protein] synthase (n-C12:1) | Cis-dec-3-enoyl-[acyl-carrier protein] (n-C10:1) + H+ + Malonyl-[acyl-carrier protein] => 3-oxo-cis-dodec-5-enoyl-[acyl-carrier protein] + Acyl carrier protein + CO2 | cytosol | 2.3.1.41 | WP_011770320.1 | -
3OAR121: 3-oxoacyl-[acyl-carrier-protein] reductase (n-C12:1) | 3-oxo-cis-dodec-5-enoyl-[acyl-carrier protein] + H+ + NADPH => (R)-3-hydroxy-cis-dodec-5-enoyl-[acyl-carrier protein] + NADP+ | cytosol | 1.1.1.100 | WP_011768649.1 or WP_011769355.1 or WP_011769491.1 | -
3HAD121: 3-hydroxyacyl-[acyl-carrier-protein] dehydratase (n-C12:1) | (R)-3-hydroxy-cis-dodec-5-enoyl-[acyl-carrier protein] => H2O + Trans-3-cis-5-dodecenoyl-[acyl-carrier protein] | cytosol | 4.2.1.61 | WP_011770310.1 or WP_011771221.1 | -
EAR121y: Enoyl-[acyl-carrier-protein] reductase (NADPH) (n-C12:1) | H+ + NADPH + Trans-3-cis-5-dodecenoyl-[acyl-carrier protein] => Cis-dodec-5-enoyl-[acyl-carrier protein] (n-C12:1) + NADP+ | cytosol | 1.3.1.10 | - | -
3OAS141: 3-oxoacyl-[acyl-carrier-protein] synthase (n-C14:1) | Cis-dodec-5-enoyl-[acyl-carrier protein] (n-C12:1) + H+ + Malonyl-[acyl-carrier protein] => 3-oxo-cis-myristol-7-eoyl-[acyl-carrier protein] + Acyl carrier protein + CO2 | cytosol | 2.3.1.41 | WP_011770320.1 | -
3OAR141: 3-oxoacyl-[acyl-carrier-protein] reductase (n-C14:1) | 3-oxo-cis-myristol-7-eoyl-[acyl-carrier protein] + H+ + NADPH => (R)-3-hydroxy-cis-myristol-7-eoyl-[acyl-carrier protein] + NADP+ | cytosol | 1.1.1.100 | WP_011768649.1 or WP_011769355.1 or WP_011769491.1 | -
3HAD141: 3-hydroxyacyl-[acyl-carrier-protein] dehydratase (n-C14:1) | (R)-3-hydroxy-cis-myristol-7-eoyl-[acyl-carrier protein] => H2O + Trans-3-cis-7-myristoleoyl-[acyl-carrier protein] | cytosol | 4.2.1.61 | WP_011770310.1 or WP_011771221.1 | -
EAR141y: Enoyl-[acyl-carrier-protein] reductase (NADPH) (n-C14:1) | H+ + NADPH + Trans-3-cis-7-myristoleoyl-[acyl-carrier protein] => NADP+ + Cis-tetradec-7-enoyl-[acyl-carrier protein] (n-C14:1) | cytosol | 1.3.1.10 | - | -
3OAS161: 3-oxoacyl-[acyl-carrier-protein] synthase (n-C16:1) | H+ + Malonyl-[acyl-carrier protein] + Cis-tetradec-7-enoyl-[acyl-carrier protein] (n-C14:1) => 3-oxo-cis-palm-9-eoyl-[acyl-carrier protein] + Acyl carrier protein + CO2 | cytosol | 2.3.1.41 | WP_011770320.1 | -
3OAR161: 3-oxoacyl-[acyl-carrier-protein] reductase (n-C16:1) | 3-oxo-cis-palm-9-eoyl-[acyl-carrier protein] + H+ + NADPH => (R)-3-hydroxy-cis-palm-9-eoyl-[acyl-carrier protein] + NADP+ | cytosol | 1.1.1.100 | WP_011768649.1 or WP_011769355.1 or WP_011769491.1 | -
3HAD161: 3-hydroxyacyl-[acyl-carrier-protein] dehydratase (n-C16:1) | (R)-3-hydroxy-cis-palm-9-eoyl-[acyl-carrier protein] => H2O + Trans-3-cis-9-palmitoleoyl-[acyl-carrier protein] | cytosol | 4.2.1.61 | WP_011770310.1 or WP_011771221.1 | -
EAR161y: Enoyl-[acyl-carrier-protein] reductase (NADPH) (n-C16:1) | H+ + NADPH + Trans-3-cis-9-palmitoleoyl-[acyl-carrier protein] => Cis-hexadec-9-enoyl-[acyl-carrier protein] (n-C16:1) + NADP+ | cytosol | 1.3.1.10 | - | -
3OAS181: 3-oxoacyl-[acyl-carrier-protein] synthase (n-C18:1) | H+ + Cis-hexadec-9-enoyl-[acyl-carrier protein] (n-C16:1) + Malonyl-[acyl-carrier protein] => 3-oxo-cis-vacc-11-enoyl-[acyl-carrier protein] + Acyl carrier protein + CO2 | cytosol | 2.3.1.179 | WP_011769493.1 or WP_011770320.1 | -
3OAR181: 3-oxoacyl-[acyl-carrier-protein] reductase (n-C18:1) | 3-oxo-cis-vacc-11-enoyl-[acyl-carrier protein] + H+ + NADPH => (R)-3-hydroxy-cis-vacc-11-enoyl-[acyl-carrier protein] + NADP+ | cytosol | 1.1.1.100 | WP_011768649.1 or WP_011769355.1 or WP_011769491.1 | -
3HAD181: 3-hydroxyacyl-[acyl-carrier-protein] dehydratase (n-C18:1) | (R)-3-hydroxy-cis-vacc-11-enoyl-[acyl-carrier protein] => H2O + Trans-3-cis-11-vacceoyl-[acyl-carrier protein] | cytosol | 4.2.1.61 | WP_011770310.1 or WP_011771221.1 | -
EAR181x: Enoyl-[acyl-carrier-protein] reductase (NADH) (n-C18:1) | H+ + NADH + Trans-3-cis-11-vacceoyl-[acyl-carrier protein] => NAD+ + Cis-octadec-11-enoyl-[acyl-carrier protein] (n-C18:1) | cytosol | 1.3.1.9 | - | -
EAR181y: Enoyl-[acyl-carrier-protein] reductase (NADPH) (n-C18:1) | H+ + NADPH + Trans-3-cis-11-vacceoyl-[acyl-carrier protein] => NADP+ + Cis-octadec-11-enoyl-[acyl-carrier protein] (n-C18:1) | cytosol | 1.3.1.10 | - | -
AACPS2: Acyl-[acyl-carrier-protein] synthetase  (n-C14:1) | Acyl carrier protein + ATP + Tetradecenoate (n-C14:1) => AMP + Diphosphate + Cis-tetradec-7-enoyl-[acyl-carrier protein] (n-C14:1) | cytosol | 6.2.1.20 | - | -
FA141ACPHi: Fatty-acyl-ACP hydrolase | H2O + Cis-tetradec-7-enoyl-[acyl-carrier protein] (n-C14:1) => Acyl carrier protein + H+ + Tetradecenoate (n-C14:1) | cytosol | 3.1.2.14 | WP_011771771.1 | -
AACPS7: Acyl-[acyl-carrier-protein] synthetase  (n-C12:0) | Acyl carrier protein + ATP + Dodecanoate (n-C12:0) => AMP + Dodecanoyl-ACP (n-C12:0ACP) + Diphosphate | cytosol | 6.2.1. | - | -
3OAS140: 3-oxoacyl-[acyl-carrier-protein] synthase (n-C14:0) | Dodecanoyl-ACP (n-C12:0ACP) + H+ + Malonyl-[acyl-carrier protein] => 3-Oxotetradecanoyl-[acyl-carrier protein] + Acyl carrier protein + CO2 | cytosol | 2.3.1.86 | WP_011769493.1 or WP_011770320.1 | -
3OAR140: 3-oxoacyl-[acyl-carrier-protein] reductase (n-C14:0) | 3-Oxotetradecanoyl-[acyl-carrier protein] + H+ + NADPH <=> (R)-3-Hydroxytetradecanoyl-[acyl-carrier protein] + NADP+ | cytosol | 2.3.1.86 | WP_011768649.1 or WP_011769355.1 or WP_011769491.1 | -
3HAD140: 3-hydroxyacyl-[acyl-carrier-protein] dehydratase (n-C14:0) | (R)-3-Hydroxytetradecanoyl-[acyl-carrier protein] => H2O + Trans-Tetradec-2-enoyl-[acyl-carrier protein] | cytosol | 4.2.1.59 | WP_011770310.1 or WP_011771221.1 | -
EAR140y: Enoyl-[acyl-carrier-protein] reductase (NADPH) (n-C14:0) | H+ + NADPH + Trans-Tetradec-2-enoyl-[acyl-carrier protein] => Myristoyl-ACP (n-C14:0ACP) + NADP+ | cytosol | 2.3.1.86 | - | -
3OAS160: 3-oxoacyl-[acyl-carrier-protein] synthase (n-C16:0) | H+ + Malonyl-[acyl-carrier protein] + Myristoyl-ACP (n-C14:0ACP) => 3-Oxohexadecanoyl-[acyl-carrier protein] + Acyl carrier protein + CO2 | cytosol | 2.3.1.86 | WP_011769493.1 or WP_011770320.1 | -
3OAR160: 3-oxoacyl-[acyl-carrier-protein] reductase (n-C16:0) | 3-Oxohexadecanoyl-[acyl-carrier protein] + H+ + NADPH <=> R-3-hydroxypalmitoyl-[acyl-carrier protein] + NADP+ | cytosol | 2.3.1.86 | WP_011768649.1 or WP_011769355.1 or WP_011769491.1 | -
3HAD160: 3-hydroxyacyl-[acyl-carrier-protein] dehydratase (n-C16:0) | R-3-hydroxypalmitoyl-[acyl-carrier protein] => H2O + Trans-Hexadec-2-enoyl-[acyl-carrier protein] | cytosol | 4.2.1.59 | WP_011770310.1 or WP_011771221.1 | -
EAR160y: Enoyl-[acyl-carrier-protein] reductase (NADPH) (n-C16:0) | H+ + NADPH + Trans-Hexadec-2-enoyl-[acyl-carrier protein] => NADP+ + Palmitoyl-ACP (n-C16:0ACP) | cytosol | 1.3.1.10 | - | -
3OAS180: 3-oxoacyl-[acyl-carrier-protein] synthase (n-C18:0) | H+ + Malonyl-[acyl-carrier protein] + Palmitoyl-ACP (n-C16:0ACP) => 3-Oxooctadecanoyl-[acyl-carrier protein] + Acyl carrier protein + CO2 | cytosol | 2.3.1.41 | WP_011769493.1 or WP_011770320.1 | -
3OAR180: 3-oxoacyl-[acyl-carrier-protein] reductase (n-C18:0) | 3-Oxooctadecanoyl-[acyl-carrier protein] + H+ + NADPH <=> (R)-3-Hydroxyoctadecanoyl-[acyl-carrier protein] + NADP+ | cytosol | 1.1.1.100 | WP_011768649.1 or WP_011769355.1 or WP_011769491.1 | -
3HAD180: 3-hydroxyacyl-[acyl-carrier-protein] dehydratase (n-C18:0) | (R)-3-Hydroxyoctadecanoyl-[acyl-carrier protein] => H2O + Trans-octadec-2-enoyl-[acyl-carrier protein] | cytosol | 4.2.1.61 | WP_011770310.1 or WP_011771221.1 | -
EAR180x: Enoyl-[acyl-carrier-protein] reductase (NADH) (n-C18:0) | H+ + NADH + Trans-octadec-2-enoyl-[acyl-carrier protein] => NAD+ + Octadecanoyl-ACP (n-C18:0ACP) | cytosol | 1.3.1.9 | - | -
AACPS8: Acyl-[acyl-carrier-protein] synthetase  (n-C10:0) | Acyl carrier protein + ATP + Decanoate (n-C10:0) => AMP + Decanoyl-ACP (n-C10:0ACP) + Diphosphate | cytosol | 6.2.1.20 | - | -
3OAS120: 3-oxoacyl-[acyl-carrier-protein] synthase (n-C12:0) | Decanoyl-ACP (n-C10:0ACP) + H+ + Malonyl-[acyl-carrier protein] => 3-Oxododecanoyl-[acyl-carrier protein] + Acyl carrier protein + CO2 | cytosol | 2.3.1.86 | WP_011769493.1 or WP_011770320.1 | -
3OAR120: 3-oxoacyl-[acyl-carrier-protein] reductase (n-C12:0) | 3-Oxododecanoyl-[acyl-carrier protein] + H+ + NADPH <=> (R)-3-Hydroxydodecanoyl-[acyl-carrier protein] + NADP+ | cytosol | 2.3.1.86 | WP_011768649.1 or WP_011769355.1 or WP_011769491.1 | -
3HAD120: 3-hydroxyacyl-[acyl-carrier-protein] dehydratase (n-C12:0) | (R)-3-Hydroxydodecanoyl-[acyl-carrier protein] => H2O + Trans-Dodec-2-enoyl-[acyl-carrier protein] | cytosol | 4.2.1.59 | WP_011770310.1 or WP_011771221.1 | -
EAR120y: Enoyl-[acyl-carrier-protein] reductase (NADPH) (n-C12:0) | H+ + NADPH + Trans-Dodec-2-enoyl-[acyl-carrier protein] => Dodecanoyl-ACP (n-C12:0ACP) + NADP+ | cytosol | 2.3.1.86 | - | -
FA120ACPHi: Fatty-acyl-ACP hydrolase | Dodecanoyl-ACP (n-C12:0ACP) + H2O => Acyl carrier protein + Dodecanoate (n-C12:0) + H+ | cytosol | 3.1.2.21 | WP_011771771.1 | -
AACPS9: Acyl-[acyl-carrier-protein] synthetase  (n-C8:0) | Acyl carrier protein + ATP + Octanoate (n-C8:0) => AMP + Octanoyl-ACP (n-C8:0ACP) + Diphosphate | cytosol | 6.2.1. | - | -
FA80ACPHi: Fatty-acyl-ACP hydrolase | H2O + Octanoyl-ACP (n-C8:0ACP) => Acyl carrier protein + H+ + Octanoate (n-C8:0) | cytosol | 3.1.2.21 | WP_011771771.1 | -
FA100ACPHi: Fatty-acyl-ACP hydrolase | Decanoyl-ACP (n-C10:0ACP) + H2O => Acyl carrier protein + Decanoate (n-C10:0) + H+ | cytosol | 3.1.2.21 | WP_011771771.1 | -
FA160ACPHi: Fatty-acyl-ACP hydrolase | H2O + Palmitoyl-ACP (n-C16:0ACP) => Acyl carrier protein + H+ + Hexadecanoate (n-C16:0) | cytosol | 3.1.2.14 | WP_011771771.1 | -
FA140ACPHi: Fatty-acyl-ACP hydrolase | H2O + Myristoyl-ACP (n-C14:0ACP) => Acyl carrier protein + H+ + Tetradecanoate (n-C14:0) | cytosol | 3.1.2.14 | WP_011771771.1 | -
FA161ACPHi: Fatty-acyl-ACP hydrolase | H2O + Cis-hexadec-9-enoyl-[acyl-carrier protein] (n-C16:1) => Acyl carrier protein + H+ + Hexadecenoate (n-C16:1) | cytosol | 3.1.2.14 | WP_011771771.1 | -
ALAALAr: D-alanine-D-alanine ligase (reversible) | 2 D-Alanine + ATP <=> ADP + D-Alanyl-D-alanine + H+ + Phosphate | cytosol | 6.3.2.4 | WP_011768470.1 or WP_011769549.1 | -
UGMDDS: UDP-N-acetylmuramoyl-L-alanyl-D-glutamyl-meso-2,6-diaminopimeloyl-D-alanyl-D-alanine synthetase | D-Alanyl-D-alanine + ATP + UDP-N-acetylmuramoyl-L-alanyl-D-gamma-glutamyl-meso-2,6-diaminopimelate => ADP + H+ + Phosphate + UDP-N-acetylmuramoyl-L-alanyl-D-glutamyl-meso-2,6-diaminopimeloyl-D-alanyl-D-alanine | cytosol | 6.3.2.10 | WP_011769543.1 | -
PAPPT3: Phospho-N-acetylmuramoyl-pentapeptide-transferase (meso-2,6-diaminopimelate) | Undecaprenyl phosphate + UDP-N-acetylmuramoyl-L-alanyl-D-glutamyl-meso-2,6-diaminopimeloyl-D-alanyl-D-alanine => Undecaprenyl-diphospho-N-acetylmuramoyl-L-alanyl-D-glutamyl-meso-2,6-diaminopimeloyl-D-alanyl-D-alanine + UMP | cytosol | 2.7.8.13 | WP_011769544.1 | -
UAGPT3: UDP-N-acetylglucosamine-N-acetylmuramyl-(pentapeptide)pyrophosphoryl-undecaprenol N-acetylglucosamine transferase | UDP-N-acetyl-D-glucosamine + Undecaprenyl-diphospho-N-acetylmuramoyl-L-alanyl-D-glutamyl-meso-2,6-diaminopimeloyl-D-alanyl-D-alanine => H+ + Undecaprenyl-diphospho-N-acetylmuramoyl-(N-acetylglucosamine)-L-ala-D-glu-meso-2,6-diaminopimeloyl-D-ala-D-ala + UDP | cytosol | 2.4.1.227 | WP_011769547.1 | -
ETHAAL: Ethanolamine ammonia-lyase | Ethanolamine => Acetaldehyde + Ammonium | cytosol | 4.3.1.7 | WP_011768701.1 and WP_011768702.1 | -
FACOAL100t2pp: Fatty-acid-CoA ligase (decanoate transport via vectoral Co-A coupling) | ATP [cytosol] + CoA [cytosol] + Decanoate (n-C10:0) [periplasm] + H+ [periplasm] => AMP [cytosol] + Decanoyl-CoA (n-C10:0CoA) [cytosol] + H+ [cytosol] + Diphosphate [cytosol] | several | - | WP_011769416.1 or WP_011770882.1 | -
FACOAE100: Fatty-acid-CoA thioesterase (decanoate) | Decanoyl-CoA (n-C10:0CoA) + H2O => CoA + Decanoate (n-C10:0) + H+ | cytosol | 3.1.2.2 | WP_011769668.1 | -
FACOAL120t2pp: Fatty-acid-CoA ligase (dodecanoate transport via vectoral Co-A coupling) | ATP [cytosol] + CoA [cytosol] + Dodecanoate (n-C12:0) [periplasm] + H+ [periplasm] => AMP [cytosol] + Dodecanoyl-CoA (n-C12:0CoA) [cytosol] + H+ [cytosol] + Diphosphate [cytosol] | several | - | WP_011769416.1 or WP_011770882.1 | -
FACOAE120: Fatty-acid-CoA thioesterase (dodecanoate) | Dodecanoyl-CoA (n-C12:0CoA) + H2O => CoA + Dodecanoate (n-C12:0) + H+ | cytosol | 3.1.2.2 | WP_011769668.1 | -
FACOAL140t2pp: Fatty-acid-CoA ligase (tetradecanoate transport via vectoral Co-A coupling) | ATP [cytosol] + CoA [cytosol] + H+ [periplasm] + Tetradecanoate (n-C14:0) [periplasm] => AMP [cytosol] + H+ [cytosol] + Diphosphate [cytosol] + Tetradecanoyl-CoA (n-C14:0CoA) [cytosol] | several | - | WP_011769416.1 or WP_011770882.1 | -
FACOAE140: Fatty-acid-CoA thioesterase (tetradecanoate) | H2O + Tetradecanoyl-CoA (n-C14:0CoA) => CoA + H+ + Tetradecanoate (n-C14:0) | cytosol | 3.1.2.2 | WP_011769668.1 or WP_011771028.1 | -
FACOAL141t2pp: Fatty-acid-CoA ligase (tetradecenoate transport via vectoral Co-A coupling) | ATP [cytosol] + CoA [cytosol] + H+ [periplasm] + Tetradecenoate (n-C14:1) [periplasm] => AMP [cytosol] + H+ [cytosol] + Diphosphate [cytosol] + Tetradecenoyl-CoA (n-C14:1CoA) [cytosol] | several | - | WP_011769416.1 or WP_011770882.1 | -
FACOAE141: Fatty-acid-CoA thioesterase (tetradecenoate) | H2O + Tetradecenoyl-CoA (n-C14:1CoA) => CoA + H+ + Tetradecenoate (n-C14:1) | cytosol | - | WP_011769668.1 | -
FACOAL160t2pp: Fatty-acid-CoA ligase (hexadecanoate transport via vectoral Co-A coupling) | ATP [cytosol] + CoA [cytosol] + H+ [periplasm] + Hexadecanoate (n-C16:0) [periplasm] => AMP [cytosol] + H+ [cytosol] + Palmitoyl-CoA (n-C16:0CoA) [cytosol] + Diphosphate [cytosol] | several | - | WP_011769416.1 or WP_011770882.1 | -
FACOAE160: Fatty-acid-CoA thioesterase (hexadecanoate) | H2O + Palmitoyl-CoA (n-C16:0CoA) => CoA + H+ + Hexadecanoate (n-C16:0) | cytosol | 3.1.2.22 | WP_011769668.1 or WP_011771028.1 | -
FACOAL161t2pp: Fatty-acid-CoA ligase (hexadecenoate transport via vectoral Co-A coupling) | ATP [cytosol] + CoA [cytosol] + H+ [periplasm] + Hexadecenoate (n-C16:1) [periplasm] => AMP [cytosol] + H+ [cytosol] + Hexadecenoyl-CoA (n-C16:1CoA) [cytosol] + Diphosphate [cytosol] | several | - | WP_011769416.1 or WP_011770882.1 | -
FACOAE161: Fatty-acid-CoA thioesterase (hexadecenoate) | H2O + Hexadecenoyl-CoA (n-C16:1CoA) => CoA + H+ + Hexadecenoate (n-C16:1) | cytosol | - | WP_011769668.1 or WP_011771028.1 | -
FACOAL180t2pp: Fatty-acid-CoA ligase (octadecanoate transport via vectoral Co-A coupling) | ATP [cytosol] + CoA [cytosol] + H+ [periplasm] + Octadecanoate (n-C18:0) [periplasm] => AMP [cytosol] + H+ [cytosol] + Diphosphate [cytosol] + Stearoyl-CoA (n-C18:0CoA) [cytosol] | several | - | WP_011769416.1 or WP_011770882.1 | -
FACOAE180: Fatty-acid-CoA thioesterase (octadecanoate) | H2O + Stearoyl-CoA (n-C18:0CoA) => CoA + H+ + Octadecanoate (n-C18:0) | cytosol | 3.1.2.2 | WP_011769668.1 | -
FACOAL181t2pp: Fatty-acid-CoA ligase (octadecenoate transport via vectoral Co-A coupling) | ATP [cytosol] + CoA [cytosol] + H+ [periplasm] + Octadecenoate (n-C18:1) [periplasm] => AMP [cytosol] + H+ [cytosol] + Octadecenoyl-CoA (n-C18:1CoA) [cytosol] + Diphosphate [cytosol] | several | - | WP_011769416.1 or WP_011770882.1 | -
FACOAE181: Fatty-acid-CoA thioesterase (octadecenoate) | H2O + Octadecenoyl-CoA (n-C18:1CoA) => CoA + H+ + Octadecenoate (n-C18:1) | cytosol | - | WP_011769668.1 | -
FACOAL60t2pp: Fatty-acid-CoA ligase (hexanoate transport via vectoral Co-A coupling) | ATP [cytosol] + CoA [cytosol] + H+ [periplasm] + Hexanoate (n-C6:0) [periplasm] => AMP [cytosol] + H+ [cytosol] + Hexanoyl-CoA (n-C6:0CoA) [cytosol] + Diphosphate [cytosol] | several | - | WP_011769416.1 or WP_011770882.1 | -
FACOAE60: Fatty-acid-CoA thioesterase (hexanoate) | H2O + Hexanoyl-CoA (n-C6:0CoA) => CoA + H+ + Hexanoate (n-C6:0) | cytosol | - | WP_011769668.1 | -
FACOAL80t2pp: Fatty-acid-CoA ligase (octanoate transport via vectoral Co-A coupling) | ATP [cytosol] + CoA [cytosol] + H+ [periplasm] + Octanoate (n-C8:0) [periplasm] => AMP [cytosol] + H+ [cytosol] + Octanoyl-CoA (n-C8:0CoA) [cytosol] + Diphosphate [cytosol] | several | - | WP_011769416.1 or WP_011770882.1 | -
FACOAE80: Fatty-acid-CoA thioesterase (octanoate) | H2O + Octanoyl-CoA (n-C8:0CoA) => CoA + H+ + Octanoate (n-C8:0) | cytosol | - | WP_011769668.1 | -
G1PACT: Glucosamine-1-phosphate N-acetyltransferase | Acetyl-CoA + D-Glucosamine 1-phosphate => N-Acetyl-D-glucosamine 1-phosphate + CoA + H+ | cytosol | 2.3.1.157 | WP_011771443.1 | -
UAGDP: UDP-N-acetylglucosamine diphosphorylase | N-Acetyl-D-glucosamine 1-phosphate + H+ + UTP => Diphosphate + UDP-N-acetyl-D-glucosamine | cytosol | 2.7.7.23 | WP_011771443.1 | -
ACGAMT: UDP-N-acetylglucosamine:undecaprenylphosphate N-acetylglucosamine -1-phosphate transferase | UDP-N-acetyl-D-glucosamine + Undecaprenyl phosphate => UMP + Undecaprenyl diphospho N-acetyl-glucosamine | cytosol | - | WP_011769202.1 | -
UAGCVT: UDP-N-acetylglucosamine 1-carboxyvinyltransferase | Phosphoenolpyruvate + UDP-N-acetyl-D-glucosamine => Phosphate + UDP-N-acetyl-3-O-(1-carboxyvinyl)-D-glucosamine | cytosol | 2.5.1.7 | WP_011771139.1 | -
UAPGR: UDP-N-acetylenolpyruvoylglucosamine reductase | H+ + NADPH + UDP-N-acetyl-3-O-(1-carboxyvinyl)-D-glucosamine => NADP+ + UDP-N-acetylmuramate | cytosol | 1.3.1.98 | WP_011768644.1 | -
UAMAS: UDP-N-acetylmuramoyl-L-alanine synthetase | L-Alanine + ATP + UDP-N-acetylmuramate => ADP + H+ + Phosphate + UDP-N-acetylmuramoyl-L-alanine | cytosol | 6.3.2.8 | WP_011769548.1 | -
UAMAGS: UDP-N-acetylmuramoyl-L-alanyl-D-glutamate synthetase | ATP + D-Glutamate + UDP-N-acetylmuramoyl-L-alanine => ADP + H+ + Phosphate + UDP-N-acetylmuramoyl-L-alanyl-D-glutamate | cytosol | 6.3.2.9 | WP_011769545.1 | -
UAAGDS: UDP-N-acetylmuramoyl-L-alanyl-D-glutamyl-meso-2,6-diaminopimelate synthetase | Meso-2,6-Diaminoheptanedioate + ATP + UDP-N-acetylmuramoyl-L-alanyl-D-glutamate => ADP + H+ + Phosphate + UDP-N-acetylmuramoyl-L-alanyl-D-gamma-glutamyl-meso-2,6-diaminopimelate | cytosol | 6.3.2.13 | WP_011769542.1 | -
G1PTT: Glucose-1-phosphate thymidylyltransferase | DTTP + D-Glucose 1-phosphate + H+ => DTDPglucose + Diphosphate | cytosol | 2.7.7.24 | WP_011771696.1 or WP_011771699.1 | -
TDPGDH: DTDPglucose 4,6-dehydratase | DTDPglucose => DTDP-4-dehydro-6-deoxy-D-glucose + H2O | cytosol | 4.2.1.46 | WP_011769196.1 or WP_011771700.1 | -
TDPDRE: DTDP-4-dehydrorhamnose 3,5-epimerase | DTDP-4-dehydro-6-deoxy-D-glucose => DTDP-4-dehydro-6-deoxy-L-mannose | cytosol | 5.1.3.13 | WP_011771697.1 | -
TDPDRR: DTDP-4-dehydrorhamnose reductase | DTDP-4-dehydro-6-deoxy-L-mannose + H+ + NADPH => DTDP-L-rhamnose + NADP+ | cytosol | 1.1.1.133 | WP_011769197.1 or WP_011771698.1 | -
GALUi: UTP-glucose-1-phosphate uridylyltransferase (irreversible) | D-Glucose 1-phosphate + H+ + UTP => Diphosphate + UDPglucose | cytosol | 2.7.7.9 | WP_011769466.1 | -
UDPGD: UDPglucose 6-dehydrogenase | H2O + 2 NAD+ + UDPglucose => 3 H+ + 2 NADH + UDP-D-glucuronate | cytosol | 1.1.1.22 | - | -
GF6PTA: Glutamine-fructose-6-phosphate transaminase | D-Fructose 6-phosphate + L-Glutamine => D-Glucosamine 6-phosphate + L-Glutamate | cytosol | 2.6.1.16 | WP_011768518.1 | -
PGAMT: Phosphoglucosamine mutase | D-Glucosamine 1-phosphate <=> D-Glucosamine 6-phosphate | cytosol | 5.4.2.10 | WP_011769179.1 or WP_011769219.1 or WP_011769284.1 | -
GLUR: Glutamate racemase | D-Glutamate <=> L-Glutamate | cytosol | 5.1.1.3 | WP_011769041.1 | -
MI1PP: Myo-inositol 1-phosphatase | H2O + 1D-myo-Inositol 1-phosphate => Myo-Inositol + Phosphate | cytosol | 3.1.3.25 | WP_011769709.1 | -
PLIPA2: Phosphlipase A (phosphatidylethanolamine) | H2O + 0.02 Phosphatidylethanolamine (ecoli) => H+ + 0.36 Hexadecanoate (n-C16:0) + 0.07 Hexadecenoate (n-C16:1) + 0.5 Octadecenoate (n-C18:1) + 0.02 Tetradecanoate (n-C14:0) + 0.05 Tetradecenoate (n-C14:1) + 0.02 Acyl-glycerophosphoethanolamine (E.coli) | cytosol | - | - | -
LPLIPA2: Lysophospholipase L (acyl-glycerophosphoethanolamine) | H2O + 0.02 Acyl-glycerophosphoethanolamine (E.coli) => Sn-Glycero-3-phosphoethanolamine + H+ + 0.36 Hexadecanoate (n-C16:0) + 0.07 Hexadecenoate (n-C16:1) + 0.5 Octadecenoate (n-C18:1) + 0.02 Tetradecanoate (n-C14:0) + 0.05 Tetradecenoate (n-C14:1) | cytosol | - | - | -
UDCPDP: Undecaprenyl-diphosphatase | H2O + Undecaprenyl diphosphate => H+ + Phosphate + Undecaprenyl phosphate | cytosol | - | WP_011768601.1 | -
UPLA4NT: Undecaprenyl phosphate 4-amino-4-deoxy L-arabinose synthase | Undecaprenyl phosphate + Uridine 5''-diphospho-{beta}-4-deoxy-4-amino-L-arabinose => Undecaprenyl phosphate-4-amino-4-deoxy-L-arabinose + UDP | cytosol | - | WP_011768480.1 | -
UDCPDPex: Undecaprenyl-diphosphatase (periplasm) | H2O + Undecaprenyl diphosphate => H+ + Phosphate + Undecaprenyl phosphate | extracellular space | - | WP_011768601.1 | -
UDCPDPpp: Undecaprenyl-diphosphatase (periplasm) | H2O + Undecaprenyl diphosphate => H+ + Phosphate + Undecaprenyl phosphate | periplasm | - | WP_011768601.1 | -
UDPGALM: UDPgalactopyranose mutase | UDPgalactose => UDP-D-galacto-1,4-furanose | cytosol | 5.4.99.9 | WP_011770357.1 | -
GDPMNP: GDP-mannose phyrophosphatase | GDP-D-mannose + H2O => GMP + 2 H+ + D-Mannose 1-phosphate | cytosol | 3.6.1.21 | - | -
MAN1PT2: Mannose-1-phosphate guanylyltransferase (GDP) | GDP + H+ + D-Mannose 1-phosphate => GDP-D-mannose + Phosphate | cytosol | 2.7.7.22 | WP_011769177.1 | -

Genes: WP_011770310.1, WP_011771221.1, WP_011768649.1, WP_011769355.1, WP_011769491.1, WP_011769493.1, WP_011770320.1, WP_011769202.1, WP_011768470.1, WP_011769549.1, WP_011768701.1, WP_011768702.1, WP_011771771.1, WP_011769668.1, WP_011771028.1, WP_011769416.1, WP_011770882.1, WP_011771443.1, WP_011771696.1, WP_011771699.1, WP_011769466.1, WP_011768518.1, WP_011769041.1, WP_011769177.1, WP_011769709.1, WP_011769544.1, WP_011769179.1, WP_011769219.1, WP_011769284.1, WP_011771697.1, WP_011769197.1, WP_011771698.1, WP_011769196.1, WP_011771700.1, WP_011769542.1, WP_011771139.1, WP_011769547.1, WP_011769545.1, WP_011769548.1, WP_011768644.1, WP_011768601.1, WP_011770357.1, WP_011769543.1, WP_011768480.1